# Chromatin organisation > post-translational histone modification > histone methylation > lysine methylation > class-I histone methyltransferase activities > PRC2 histone methylation complex > associated protein factors > chromatin-silencing modulator (BLI)

Organism: Oryza sativa Japonica Group
Source: MapMan bin assignment (MapMan store resource 541)

Genes assigned to this bin (1):
- LOC4324315 (protein BLISTER)

Identifier: 12.3.1.1.2.1.2.3
Parent bin: Chromatin organisation > post-translational histone modification > histone methylation > lysine methylation > class-I histone methyltransferase activities > PRC2 histone methylation complex > associated protein factors
